Butanoate metabolism - Paracoccus tegillarcae
KEGG pathway paro00650
Organism: Paracoccus tegillarcae (Prokaryotes > Bacteria > Alphaproteobacteria > Paracoccus)
Projected from a reference pathway through KEGG orthologs, so not all of it need apply to this organism.
Class: Metabolism > Carbohydrate metabolism

## GABA (gamma-Aminobutyrate) shunt (module M00027, partly present)
1) L-Glutamate => 4-Aminobutanoate. Reaction R00261. No gene is listed for this step.
2) 4-Aminobutanoate <=> Succinate semialdehyde. 4-Aminobutanoate + 2-Oxoglutarate <=> Succinate semialdehyde + L-Glutamate (R01648, EC 2.6.1.19). Catalysed by 4-aminobutyrate aminotransferase: gabT (CUV01_10750), gabT (CUV01_13020). Alternatively: 4-Aminobutanoate + Pyruvate <=> Succinate semialdehyde + L-Alanine (R10178, EC 2.6.1.96). Catalysed by 4-aminobutyrate---pyruvate transaminase: CUV01_11655.
3) Succinate semialdehyde => Succinate. Succinate semialdehyde + NAD+ + H2O <=> Succinate + NADH + H+ (R00713, EC 1.2.1.16). Catalysed by succinate-semialdehyde dehydrogenase / glutarate-semialdehyde dehydrogenase: CUV01_02410, gabD (CUV01_08510). Alternatively: Succinate semialdehyde + NADP+ + H2O <=> Succinate + NADPH + H+ (R00714, EC 1.2.1.16, 1.2.1.79). Catalysed by succinate-semialdehyde dehydrogenase / glutarate-semialdehyde dehydrogenase: CUV01_02410, gabD.

## Ketone body biosynthesis, acetyl-CoA => acetoacetate/3-hydroxybutyrate/acetone (module M00088, partly present)
1) Acetyl-CoA <=> Acetoacetyl-CoA. 2 Acetyl-CoA <=> CoA + Acetoacetyl-CoA (R00238, EC 2.3.1.9). Catalysed by acetyl-CoA C-acetyltransferase: CUV01_06950, CUV01_07955, CUV01_09400, CUV01_12275, CUV01_18545.
2) Acetoacetyl-CoA + Acetyl-CoA => (S)-3-Hydroxy-3-methylglutaryl-CoA. Reaction R01978. No gene is listed for this step.
3) (S)-3-Hydroxy-3-methylglutaryl-CoA => Acetoacetate + Acetyl-CoA. (S)-3-Hydroxy-3-methylglutaryl-CoA <=> Acetyl-CoA + Acetoacetate (R01360, EC 4.1.3.4). Catalysed by hydroxymethylglutaryl-CoA lyase: CUV01_01615, CUV01_02030.
4) Acetoacetate <=> (R)-3-Hydroxybutanoate. (R)-3-Hydroxybutanoate + NAD+ <=> Acetoacetate + NADH + H+ (R01361, EC 1.1.1.30). Catalysed by 3-hydroxybutyrate dehydrogenase: CUV01_00625, CUV01_12245.
5) From the product of step 3: Acetoacetate => Acetone. Reaction R01366. No gene is listed for this step.

## Further reactions
- Acetoacetate <=> Acetoacetyl-CoA. Succinyl-CoA + Acetoacetate <=> Succinate + Acetoacetyl-CoA (R00410, EC 2.8.3.5). Catalysed by 3-oxoacid CoA-transferase subunit A: CUV01_03210; 3-oxoacid CoA-transferase subunit B: CUV01_03215.
- Succinate <=> Fumarate. Quinone + Succinate <=> Hydroquinone + Fumarate (R02164, EC 1.3.5.1). Catalysed by succinate dehydrogenase flavoprotein subunit: CUV01_17680; succinate dehydrogenase iron-sulfur subunit: CUV01_17660; succinate dehydrogenase cytochrome b subunit: sdhC (CUV01_17690); succinate dehydrogenase membrane anchor subunit: sdhD (CUV01_17685).
- Pyruvate => (S)-2-Acetolactate. (S)-2-Acetolactate + CO2 <=> 2 Pyruvate (R00226, EC 2.2.1.6). Catalysed by acetolactate synthase I/II/III large subunit: CUV01_00745, CUV01_04925, CUV01_14685; acetolactate synthase I/III small subunit: CUV01_14680.
- Diacetyl => (S)-Acetoin. Diacetyl + NADH + H+ <=> (S)-Acetoin + NAD+ (R09078, EC 1.1.1.304). Catalysed by meso-butanediol dehydrogenase / (S,S)-butanediol dehydrogenase / diacetyl reductase: CUV01_11480.
- (S)-Acetoin <=> (S,S)-Butane-2,3-diol. (S,S)-Butane-2,3-diol + NAD+ <=> (S)-Acetoin + NADH + H+ (R03707, EC 1.1.1.76). Catalysed by meso-butanediol dehydrogenase / (S,S)-butanediol dehydrogenase / diacetyl reductase: CUV01_11480.
- Butanoic acid <=> Butanoylphosphate. ATP + Butanoic acid <=> ADP + Butanoylphosphate (R01688, EC 2.7.2.7). Catalysed by butyrate kinase: buk (CUV01_13000).
- Crotonoyl-CoA <=> (S)-3-Hydroxybutanoyl-CoA. (S)-3-Hydroxybutanoyl-CoA <=> Crotonoyl-CoA + H2O (R03026, EC 4.2.1.150, 4.2.1.17). Catalysed by short-chain-enoyl-CoA hydratase: CUV01_07775, CUV01_08385; 3-hydroxyacyl-CoA dehydrogenase / enoyl-CoA hydratase / 3-hydroxybutyryl-CoA epimerase: CUV01_12270.
- (S)-3-Hydroxybutanoyl-CoA <=> Acetoacetyl-CoA. (S)-3-Hydroxybutanoyl-CoA + NAD+ <=> Acetoacetyl-CoA + NADH + H+ (R01975, EC 1.1.1.35). Catalysed by 3-hydroxyacyl-CoA dehydrogenase / enoyl-CoA hydratase / 3-hydroxybutyryl-CoA epimerase: CUV01_12270; 3-hydroxyacyl-CoA dehydrogenase: CUV01_00640.
- (S)-3-Hydroxybutanoyl-CoA <=> Acetoacetyl-CoA. (S)-3-Hydroxybutanoyl-CoA + NADP+ <=> Acetoacetyl-CoA + NADPH + H+ (R01976, EC 1.1.1.157). Catalysed by 3-hydroxybutyryl-CoA dehydrogenase: CUV01_02815, CUV01_13010.
- (S)-3-Hydroxybutanoyl-CoA <=> (R)-3-Hydroxybutanoyl-CoA (R03276, EC 5.1.2.3). Catalysed by 3-hydroxyacyl-CoA dehydrogenase / enoyl-CoA hydratase / 3-hydroxybutyryl-CoA epimerase: CUV01_12270.
- (R)-3-Hydroxybutanoyl-CoA <=> Acetoacetyl-CoA. (R)-3-Hydroxybutanoyl-CoA + NADP+ <=> Acetoacetyl-CoA + NADPH + H+ (R01977, EC 1.1.1.36). Catalysed by acetoacetyl-CoA reductase: CUV01_09395, CUV01_18540.
- (R)-3-Hydroxybutanoyl-CoA <=> Crotonoyl-CoA. (R)-3-Hydroxybutanoyl-CoA <=> Crotonoyl-CoA + H2O (R03027, EC 4.2.1.55). Catalysed by 3-hydroxybutyryl-CoA dehydratase: CUV01_15090.
- (R)-3-Hydroxybutanoyl-CoA <=> Poly-beta-hydroxybutyrate. n (R)-3-Hydroxybutanoyl-CoA <=> Poly-beta-hydroxybutyrate + n CoA (R04254, EC 2.3.1.304). Catalysed by poly[(R)-3-hydroxyalkanoate] polymerase subunit PhaC: CUV01_00245, CUV01_05975, CUV01_18495.
- Poly-beta-hydroxybutyrate <=> (R)-3-((R)-3-Hydroxybutanoyloxy)butanoate. Poly-beta-hydroxybutyrate + H2O <=> Poly[(R)-3-hydroxybutanoate]x + (R)-3-((R)-3-Hydroxybutanoyloxy)butanoate (R05118, EC 3.1.1.75). Catalysed by poly(3-hydroxybutyrate) depolymerase: CUV01_00250.
- Maleic acid <=> Fumarate (R01087, EC 5.2.1.1). Catalysed by maleate isomerase: CUV01_01780.
- meso-2,3-Butanediol <=> (R)-Acetoin. meso-2,3-Butanediol + NAD+ <=> (R)-Acetoin + NADH + H+ (R10505, EC 1.1.1.-). Catalysed by meso-butanediol dehydrogenase / (S,S)-butanediol dehydrogenase / diacetyl reductase: CUV01_11480.
